EMBL GEMs Bacillus cihuensis FJAT 14515: Alanine and Aspartate Metabolism
Organism: Bacillus cihuensis FJAT 14515
8 reactions and 14 genes.
The model file names no subsystems; reactions are grouped by the subsystem or pathway that their identifiers have in BiGG, VMH, KEGG or MetaCyc, so a group may be only a fragment of its pathway.

1. Alanine racemase, EC 5.1.1.1
   L-Alanine <-> D-Alanine  (cytosol)
   Genes: WP_028390573.1

2. L-alanine transaminase, EC 2.6.1.2
   2-Oxoglutarate + L-Alanine <-> L-Glutamate + Pyruvate  (cytosol)
   Genes: WP_028390083.1 or WP_028391000.1 or WP_028393265.1 or WP_028393737.1

3. Aspartate transaminase, EC 2.6.1.1
   2-Oxoglutarate + L-Aspartate <-> L-Glutamate + Oxaloacetate  (cytosol)
   Genes: WP_028390083.1 or WP_028391000.1 or WP_028393265.1 or WP_028393834.1 or WP_034301049.1

4. E L-alanine-alpha-keto acid aminotransferase, EC 2.6.1.12
   L-Alanine + Oxaloacetate <-> L-Aspartate + Pyruvate  (cytosol)
   Genes: WP_034300903.1

5. Asparagine synthase (glutamine-hydrolysing), EC 6.3.5.4
   L-Aspartate + ATP + L-Glutamine + H2O -> AMP + L-Asparagine + L-Glutamate + H+ + Diphosphate  (cytosol)
   Genes: WP_028393176.1

6. L-asparaginase, EC 3.5.1.38
   L-Asparagine + H2O -> L-Aspartate + Ammonium  (cytosol)
   Genes: WP_028391575.1

7. L-aspartate oxidase, EC 1.4.3.2
   L-Aspartate + H2O + O2 -> Hydrogen peroxide + Ammonium + Oxaloacetate  (cytosol)
   Genes: WP_028392071.1 or WP_034300243.1

8. L-aspartase, EC 4.3.1.1
   L-Aspartate -> Fumarate + Ammonium  (cytosol)
   Genes: WP_028392518.1 or WP_051404995.1

Genes: WP_028390573.1, WP_028390083.1, WP_028391000.1, WP_028393265.1, WP_028393737.1, WP_028391575.1, WP_028393176.1, WP_028392071.1, WP_034300243.1, WP_028392518.1, WP_051404995.1, WP_028393834.1, WP_034301049.1, WP_034300903.1